# Taurine and hypotaurine metabolism - Neisseria animalis
KEGG pathway naq00430
Organism: Neisseria animalis (Prokaryotes > Bacteria > Betaproteobacteria > Neisseria)
Genes are placed on KEGG's reference pathway by orthology. The organism may not use every step.
Class: Metabolism > Metabolism of other amino acids

## Phosphate acetyltransferase-acetate kinase pathway, acetyl-CoA => acetate (module M00579, complete in this genome)
1) Acetyl-CoA <=> Acetyl phosphate. Acetyl-CoA + Orthophosphate <=> CoA + Acetyl phosphate (R00230, EC 2.3.1.8). Catalysed by phosphate acetyltransferase: D0T90_01920.
2) Acetyl phosphate <=> Acetate. ATP + Acetate <=> ADP + Acetyl phosphate (R00315, EC 2.7.2.1). Catalysed by acetate kinase: D0T90_09040.

## Further reactions
- L-Glutamate => 2-Oxoglutarate. L-Glutamate + NAD+ + H2O <=> 2-Oxoglutarate + Ammonia + NADH + H+ (R00243, EC 1.4.1.2). Catalysed by glutamate dehydrogenase: D0T90_10490.

## Modules complete in this genome
- Phosphate acetyltransferase-acetate kinase pathway, acetyl-CoA => acetate (M00579)
